Multi-process regulation > UPR (Unfolded Protein Response) signalling > S1P/S2P-bZIP17/28 pathway > transcription factor protease (S2P)
Phyllostachys edulis, MapMan bin assignment (PLAZA 5.0)

Identifier: 27.11.2.2
Parent bin: Multi-process regulation > UPR (Unfolded Protein Response) signalling > S1P/S2P-bZIP17/28 pathway

Genes assigned to this bin (1):
- PH02Gene14526
